Tyrosine metabolism - Pseudobacter ginsenosidimutans
KEGG pathway pgo00350
Organism: Pseudobacter ginsenosidimutans (Prokaryotes > Bacteria > Bacteroidota > Pseudobacter)
Derived from the reference map by orthology, which does not show that the pathway is active here.
Class: Metabolism > Amino acid metabolism

## Reactions
L-Tyrosine <=> 3-(4-Hydroxyphenyl)pyruvate. L-Tyrosine + 2-Oxoglutarate <=> 3-(4-Hydroxyphenyl)pyruvate + L-Glutamate (R00734, EC 2.6.1.1, 2.6.1.9). Catalysed by aspartate aminotransferase: FSB84_07790, FSB84_13265, FSB84_27935; histidinol-phosphate aminotransferase: FSB84_24940, hisC (FSB84_28120).
3-(4-Hydroxyphenyl)pyruvate => Homogentisate. 3-(4-Hydroxyphenyl)pyruvate + Oxygen <=> Homogentisate + CO2 (R02521, EC 1.13.11.27). Catalysed by 4-hydroxyphenylpyruvate dioxygenase: hppD (FSB84_22300).
Homogentisate => 4-Maleylacetoacetate. Homogentisate + Oxygen <=> 4-Maleylacetoacetate (R02519, EC 1.13.11.5). Catalysed by homogentisate 1,2-dioxygenase: FSB84_28660.
5-Carboxymethyl-2-hydroxymuconate <=> 5-Carboxy-2-oxohept-3-enedioate (R04379, EC 5.3.3.10). Catalysed by 5-carboxymethyl-2-hydroxymuconate isomerase: FSB84_21095.
3,4-Dihydroxy-L-phenylalanine => Dopamine. 3,4-Dihydroxy-L-phenylalanine <=> Dopamine + CO2 (R02080, EC 4.1.1.28). Catalysed by aromatic-L-amino-acid/L-tryptophan decarboxylase: FSB84_08700.
L-Tyrosine => Tyramine. L-Tyrosine <=> Tyramine + CO2 (R00736, EC 4.1.1.28). Catalysed by aromatic-L-amino-acid/L-tryptophan decarboxylase: FSB84_08700.
Tyramine => 4-Hydroxyphenylacetaldehyde. Tyramine + H2O + Oxygen <=> 4-Hydroxyphenylacetaldehyde + Ammonia + Hydrogen peroxide (R02382, EC 1.4.3.4). Catalysed by monoamine oxidase: FSB84_24190.
Dopamine => 3,4-Dihydroxyphenylacetaldehyde. Dopamine + H2O + Oxygen <=> 3,4-Dihydroxyphenylacetaldehyde + Ammonia + Hydrogen peroxide (R04300, EC 1.4.3.4). Catalysed by monoamine oxidase: FSB84_24190.
3-Methoxytyramine => 3-Methoxy-4-hydroxyphenylacetaldehyde. 3-Methoxytyramine + H2O + Oxygen <=> 3-Methoxy-4-hydroxyphenylacetaldehyde + Hydrogen peroxide + Ammonia (R04890, EC 1.4.3.4). Catalysed by monoamine oxidase: FSB84_24190.
L-Noradrenaline => 3,4-Dihydroxymandelaldehyde. L-Noradrenaline + H2O + Oxygen <=> 3,4-Dihydroxymandelaldehyde + Ammonia + Hydrogen peroxide (R02532, EC 1.4.3.4). Catalysed by monoamine oxidase: FSB84_24190.
L-Normetanephrine => 3-Methoxy-4-hydroxyphenylglycolaldehyde. L-Normetanephrine + H2O + Oxygen <=> 3-Methoxy-4-hydroxyphenylglycolaldehyde + Ammonia + Hydrogen peroxide (R04893, EC 1.4.3.4). Catalysed by monoamine oxidase: FSB84_24190.
L-Adrenaline => 3,4-Dihydroxymandelaldehyde. L-Adrenaline + H2O + Oxygen <=> 3,4-Dihydroxymandelaldehyde + Methylamine + Hydrogen peroxide (R02919, EC 1.4.3.4). Catalysed by monoamine oxidase: FSB84_24190.
L-Metanephrine => 3-Methoxy-4-hydroxyphenylglycolaldehyde. L-Metanephrine + H2O + Oxygen <=> 3-Methoxy-4-hydroxyphenylglycolaldehyde + Hydrogen peroxide + Methylamine (R04894, EC 1.4.3.4). Catalysed by monoamine oxidase: FSB84_24190.
3,4-Dihydroxyphenylethyleneglycol <=> 3,4-Dihydroxymandelaldehyde. 3,4-Dihydroxyphenylethyleneglycol + NAD+ <=> 3,4-Dihydroxymandelaldehyde + NADH + H+ (R04880, EC 1.1.1.1). Catalysed by S-(hydroxymethyl)glutathione dehydrogenase / alcohol dehydrogenase: FSB84_27365.
